AGORA2 Clostridium stercorarium subsp stercorarium DSM 8532: Terpenoid backbone biosynthesis
Organism: Clostridium stercorarium subsp stercorarium DSM 8532
11 reactions and 11 genes.

1. 1-deoxy-D-xylulose 5-phosphate synthase (DXPS), EC 4.1.3.37
   Glyceraldehyde 3-phosphate + H+ + Pyruvate → CO2 + 1-deoxy-D-xylulose 5-phosphate  (cytosol)
   Genes: CLST_RS08205 or CLST_RS10500

2. 1-deoxy-D-xylulose reductoisomerase, reversible (DXPRIr), EC 1.1.1.267
   1-deoxy-D-xylulose 5-phosphate + H+ + NADPH ⇌ 2-C-methyl-D-erythritol 4-phosphate + NADP+  (cytosol)
   Genes: CLST_RS06770

3. 2-C-methyl-D-erythritol 4-phosphate cytidylyltransferase (MEPCT), EC 2.7.7.60
   2-C-methyl-D-erythritol 4-phosphate + CTP + H+ → 4-(cytidine 5-diphospho)-2-C-methyl-D-erythritol + Diphosphate  (cytosol)
   Genes: CLST_RS01285 or CLST_RS00740 or CLST_RS00685

4. 4-(cytidine 5-diphospho)-2-C-methyl-D-erythritol kinase (CDPMEK), EC 2.7.1.148
   4-(cytidine 5-diphospho)-2-C-methyl-D-erythritol + ATP → 2-phospho-4-(cytidine 5-diphospho)-2-C-methyl-D-erythritol + ADP + H+  (cytosol)
   Genes: CLST_RS00590

5. 2-C-methyl-D-erythritol 2,4-cyclodiphosphate synthase (MECDPS), EC 4.6.1.12
   2-phospho-4-(cytidine 5-diphospho)-2-C-methyl-D-erythritol → 2-C-methyl-D-erythritol 2,4-cyclodiphosphate + CMP  (cytosol)
   Genes: CLST_RS10765

6. 2C-methyl-D-erythritol 2,4 cyclodiphosphate dehydratase (MECDPDH2), EC 1.17.7.1
   2-C-methyl-D-erythritol 2,4-cyclodiphosphate + NADH → 1-hydroxy-2-methyl-2-(E)-butenyl 4-diphosphate + H2O + NAD+  (cytosol)
   Genes: CLST_RS06760

7. 1-hydroxy-2-methyl-2-(E)-butenyl 4-diphosphate reductase (dmpp) (DMPPS), EC 1.17.1.2
   1-hydroxy-2-methyl-2-(E)-butenyl 4-diphosphate + H+ + NADH → Dimethylallyl diphosphate + H2O + NAD+  (cytosol)

8. geranylgeranyltranstransferase (GGTT), EC 2.5.1.81
   2-trans,6-trans,10-trans-geranylgeranyl diphosphate(3-) + Isopentenyl diphosphate → all-trans-Pentaprenyl diphosphate + Diphosphate  (cytosol)
   Genes: CLST_RS12135 or CLST_RS03645

9. trans-pentaprenyltranstransferase (PPTT), EC 2.5.1.90
   Isopentenyl diphosphate + all-trans-Pentaprenyl diphosphate → all-trans-Hexaprenyl diphosphate + Diphosphate  (cytosol)
   Genes: CLST_RS12135 or CLST_RS03645

10. trans-hexaprenyltranstransferase (HEXTT), EC 2.5.1.30
   all-trans-Hexaprenyl diphosphate + Isopentenyl diphosphate → all-trans-Heptaprenyl diphosphate + Diphosphate  (cytosol)
   Genes: CLST_RS12135 and CLST_RS03645

11. all-trans-Heptaprenyltransferase (HETT), EC 2.5.1.90
   all-trans-Heptaprenyl diphosphate + Isopentenyl diphosphate → all-trans-Octaprenyl diphosphate + Diphosphate  (cytosol)